Carbohydrate-active enzymes of one genome, by CAZy family (locus or protein name [GenBank protein]).
Glycoside Hydrolases (GH) in 7 proteins; GlycosylTransferases (GT) in 32 proteins; Carbohydrate Esterases (CE) in 1 proteins; Carbohydrate-Binding Modules (CBM) in 1 proteins

GH3 (1): G6687_06265 (NagZ) [QWD24472.1]
GH23 (3): G6687_08475 [QWD25076.1]; G6687_05340 [QWD25036.1]; G6687_02015 [QWD23716.1]
GH33 (1): G6687_06080 [QWD24437.1]
GH102 (1): G6687_00840 [QWD23508.1]
GH103 (1): G6687_06505 [QWD24518.1]
GT2 (9): G6687_02475 [QWD23802.1]; G6687_01670 [QWD23658.1]; G6687_06160 [QWD24453.1]; G6687_02310 [QWD23771.1]; G6687_01715 [QWD23667.1]; G6687_02470 [QWD23801.1]; G6687_01650 [QWD23654.1]; G6687_01350 [QWD23600.1]; G6687_01635 [QWD23651.1]
GT4 (5): G6687_01735 [QWD23671.1]; G6687_05195 [QWD24281.1]; G6687_01665 [QWD23657.1]; G6687_01760 [QWD23676.1]; G6687_01825 [QWD23686.1]
GT9 (3): G6687_01385 (WaaC) [QWD23606.1]; G6687_07665 (WaaF) [QWD24726.1]; G6687_02465 [QWD23800.1]
GT11 (1): G6687_01655 [QWD23655.1]
GT17 (1): G6687_01355 (fragment) [QWD23601.1]
GT19 (1): G6687_03255 (LpxB) [QWD23939.1]
GT28 (1): G6687_00925 (MurG) [QWD24960.1]
GT30 (1): G6687_07550 [QWD24704.1]
GT41 (2): G6687_00640 [QWD23470.1]; G6687_00645 [QWD23471.1]
GT51 (2): G6687_00495 [QWD23443.1]; G6687_01190 (MtgA) [QWD23569.1]
GT83 (1): G6687_06150 [QWD24451.1]
GT104 (1): G6687_06255 (EarP) [QWD24470.1]
GT119 (2): G6687_00920 (FtsW) [QWD23522.1]; G6687_08605 (RodA) [QWD24897.1]
GTnc (2): G6687_01330 [QWD23596.1]; G6687_01700 [QWD23664.1]
CE11 (1): G6687_00960 [QWD24961.1]
CBM50 (1): G6687_03750 [QWD24033.1]

The entry described above is Polynucleobacter paneuropaeus AP-SiebGG-20-E7.